# Solute transport > carrier-mediated transport > CPA superfamily > CPA-2 family

Organism: Physcomitrium patens
Source: MapMan bin assignment (MapMan store resource 542)

Solute transport > carrier-mediated transport > CPA superfamily > CPA-2 family > proton:monovalent cation antiporter (CHX) (4):
pp3c11_19850v3.1, pp3c16_9320v3.1, pp3c22_2400v3.1, pp3c6_9690v3.1

Solute transport > carrier-mediated transport > CPA superfamily > CPA-2 family > proton:potassium cation antiporter (KEA) (7):
pp3c11_22410v3.1, pp3c24_12350v3.1, pp3c16_18040v3.1, pp3c11_6640v3.1, pp3c8_16170v3.1, pp3c7_22160v3.1, pp3c6_11300v3.1

Identifier: 24.2.8.2
Parent bin: Solute transport > carrier-mediated transport > CPA superfamily
Child terms with annotated genes: Solute transport > carrier-mediated transport > CPA superfamily > CPA-2 family > proton:monovalent cation antiporter (CHX) (4); Solute transport > carrier-mediated transport > CPA superfamily > CPA-2 family > proton:potassium cation antiporter (KEA) (7)
